Lipoprotein biosynthesis (diacylglyceryl transfer) in Anaerococcus octavius

Class: Protein modification. Proteins placed by automatic annotation (unreviewed entries).

Member: phosphatidylglycerol--prolipoprotein diacylglyceryl transferase (EC 2.5.1.145). Genes: lgt (CYJ34_06550, A0A2I1M8L7)
  L-cysteinyl-[prolipoprotein] + a 1,2-diacyl-sn-glycero-3-phospho-(1'-sn-glycerol) = an S-1,2-diacyl-sn-glyceryl-L-cysteinyl-[prolipoprotein] + sn-glycerol 1-phosphate + H(+) [RHEA:56712]
